Pentose phosphate pathway in Zingiber officinale

Class: Carbohydrate degradation. Proteins placed by automatic annotation (unreviewed entries).

Sub-pathway: D-ribose 5-phosphate from D-ribulose 5-phosphate (non-oxidative stage)
Step 1 of 1: ribose-5-phosphate isomerase (EC 5.3.1.6). Genes: ZIOFF_073945 (A0A8J5BCS3), ZIOFF_068011 (A0A8J5C7D5), ZIOFF_068306 (A0A8J5CEJ3), ZIOFF_068544 (A0A8J5CH39), ZIOFF_065386 (A0A8J5EX30), ZIOFF_052410 (A0A8J5FP51), ZIOFF_035167 (A0A8J5G8Y8), ZIOFF_007455 (A0A8J5HCC6), ZIOFF_015397 (A0A8J5HCY5), ZIOFF_016387 (A0A8J5HFI7), ZIOFF_012827 (A0A8J5I863), ZIOFF_036793 (A0A8J5L8E0), ZIOFF_016788 (A0A8J5LNH5), ZIOFF_006265 (A0A8J5LVH9)
  aldehydo-D-ribose 5-phosphate = D-ribulose 5-phosphate [RHEA:14657]

Sub-pathway: D-glyceraldehyde 3-phosphate and beta-D-fructose 6-phosphate from D-ribose 5-phosphate and D-xylulose 5-phosphate (non-oxidative stage)
Step 2 of 3: transaldolase (EC 2.2.1.2). Genes: ZIOFF_039414 (A0A8J5GB79)
  D-sedoheptulose 7-phosphate + D-glyceraldehyde 3-phosphate = D-erythrose 4-phosphate + beta-D-fructose 6-phosphate [RHEA:17053]

Sub-pathway: D-ribulose 5-phosphate from D-glucose 6-phosphate (oxidative stage)
Step 1 of 3: glucose-6-phosphate dehydrogenase (NADP(+)) (EC 1.1.1.49); glucose-6-phosphate dehydrogenase [NAD(P)(+)] (EC 1.1.1.363). Genes: ZIOFF_067614 (A0A8J5C6P3), ZIOFF_069339 (A0A8J5ECM3), ZIOFF_066152 (A0A8J5EY09), ZIOFF_050225 (A0A8J5FGG8), ZIOFF_047040 (A0A8J5FSE5), ZIOFF_000472 (A0A8J5HMX8), ZIOFF_009911 (A0A8J5HYQ2), ZIOFF_010707 (A0A8J5I1C5), ZIOFF_063228 (A0A8J5KB47), ZIOFF_066222 (A0A8J5KHQ1), ZIOFF_014635 (A0A8J5LPN2), ZIOFF_013822 (A0A8J5LQX5)
  D-glucose 6-phosphate + NADP(+) = 6-phospho-D-glucono-1,5-lactone + NADPH + H(+) [RHEA:15841]
Step 2 of 3: 6-phosphogluconolactonase (EC 3.1.1.31). Genes: ZIOFF_072745 (A0A8J5BB57), ZIOFF_067980 (A0A8J5CE29), ZIOFF_070870 (A0A8J5ENB9), ZIOFF_069709 (A0A8J5EV76), ZIOFF_048514 (A0A8J5FWP7), ZIOFF_046213 (A0A8J5G2D2), ZIOFF_042103 (A0A8J5GDK6), ZIOFF_021273 (A0A8J5H6N3), ZIOFF_051665 (A0A8J5KRW4), ZIOFF_017784 (A0A8J5LLL4)
  6-phospho-D-glucono-1,5-lactone + H2O = 6-phospho-D-gluconate + H(+) [RHEA:12556]
Step 3 of 3: phosphogluconate dehydrogenase (NADP(+)-dependent, decarboxylating) (EC 1.1.1.44). Genes: ZIOFF_049071 (A0A8J5FQP1), ZIOFF_045514 (A0A8J5FZA1), ZIOFF_037017 (A0A8J5GCP6), ZIOFF_033467 (A0A8J5GX34), ZIOFF_022174 (A0A8J5H4S2), ZIOFF_052254 (A0A8J5KTJ8), ZIOFF_041461 (A0A8J5KW38), ZIOFF_018717 (A0A8J5LB65)
  6-phospho-D-gluconate + NADP(+) = D-ribulose 5-phosphate + CO2 + NADPH [RHEA:10116]

Not placed at a step:
Other members. Genes: ZIOFF_043521 (A0A8J5FTG3), ZIOFF_042706 (A0A8J5G260), ZIOFF_038636 (A0A8J5G3D6), ZIOFF_001255 (A0A8J5LYB7)
